Regulon: AA21G00007 targets
Species: Aethionema arabicum
Database: PlantRegMap
Method: promoter motif matches that lie in conserved elements or pass the FunTFBS conservation filter

Targets with a functional binding site (FunTFBS) (11):
AA32G01107, AA5G00022, AA26G00662, AA123G00121, AA19G00295, AA53G01296, AA87G00385, AA139G00016, AA250G00001, AA53G01165, AA102G00309

Targets with a motif in a conserved element (104):
AA90G00053, AA44G00664, AA18G00072, AA53G00570, AA32G00675, AA15G00281, AA79G00048, AA46G00063, AA44G00230, AA10G00443, AA1359G00001, AA53G00266, AA61G00517, AA102G00287, AA32G00070, AA78G00019, AA2G00215, AA34G00017, AA93G00085, AA26G00440, AA31G00111, AA8G00081, AA19G00072, AA46G00190, AA19G00441,
AA44G00601, AA2G00051, AA33G00009, AA12G00078, AA53G00771, AA468G00004, AA41G00042, AA8G00274, AA60G00084, AA33G00082, AA44G00449, AA39G00555, AA32G00456, AA30G00288, AA32G00801, AA61G00110, AA224G00005, AA32G00071, AA48G00010, AA18G00228, AA26G00027, AA29G00012, AA32G00979, AA31G00718, AA21G00342,
AA26G00660, AA32G00894, AA21G00549, AA31G00118, AA53G00010, AA9G00163, AA22G00111, AA31G00393, AA1529G00001, AA32G00189, AA30G00164, AA32G00223, AA32G00970, AA43G00029, AA39G00583, AA40G00490, AA245G00009, AA32G00081, AA12G00224, AA122G00011, AA168G00026, AA26G00474, AA31G00430, AA57G00196, AA10G00411,
AA8G00126, AA391G00001, AA168G00003, AA12G00144, AA32G00072, AA7G00062, AA6G00004, AA49G00009, AA53G00391, AA27G00049, AA53G00239, AA39G00642, AA102G00202, AA56G00054, AA1G00037, AA607G00001, AA61G00107, AA32G00298, AA883G00001, AA61G00634, AA44G00173, AA17G00137, AA32G01237, AA31G00346, AA168G00002,
AA47G00040, AA21G00195, AA39G00601, AA36G00011
